Menaquinone biosynthesis in Sinocyclocheilus grahami

Class: Quinol/quinone metabolism. Proteins placed by automatic annotation (unreviewed entries).

Member: 4-hydroxybenzoate polyprenyltransferase (EC 2.5.1.39). Genes: LOC107572294 (A0A672KCZ6), LOC107575167 (A0A672KG89)
  menadiol + (2E,6E,10E)-geranylgeranyl diphosphate = menaquinol-4 + diphosphate [RHEA:74083]
  all-trans-decaprenyl diphosphate + 4-hydroxybenzoate = 4-hydroxy-3-(all-trans-decaprenyl)benzoate + diphosphate [RHEA:44564]
